One subsystem of Gut microbiome atlas model msp_1982, a genome-scale metabolic model of unclassified Bacteroides (metagenomic species pangenome msp_1982): 9 reactions.
The model file names no subsystems; reactions are grouped by the subsystem or pathway that their identifiers have in BiGG, VMH, KEGG or MetaCyc, so a group may be only a fragment of its pathway.

- H2O + H+ + 2,5-Diamino-6-(5'-phosphoribosylamino)-4-pyrimidineone → NH3 + 5-Amino-6--5-phosphoribosylaminouracil in the cytosol. 2,5-Diamino-6-hydroxy-4-(5-phosphoribosylamino)-pyrimidine (EC 3.5.4.26), no gene assigned.
- NADPH + H+ + 5-Amino-6--5-phosphoribosylaminouracil → NADP + 5-Amino-6--5-phosphoribitylaminouracil in the cytosol. 5-amino-6-(5-phosphoribitylamino)uracil:NADP+ 1'-oxidoreductase (EC 1.1.1.193), no gene assigned.
- H2O + 5-Amino-6--5-phosphoribitylaminouracil → Phosphate + H+ + 4--1-D-Ribitylamino-5-aminouracil in the cytosol. pyrimidine phosphatase (EC 3.1.3.-), no gene assigned.
- 4--1-D-Ribitylamino-5-aminouracil + 3-4-dihydroxy-2-butanone4-phosphate ⇌ 2 H2O + Phosphate + H+ + 6-7-Dimethyl-8--1-D-ribityllumazine in the cytosol. 6,7-Dimethyl-8-(1-D-ribityl)lumazine:6,7-dimethyl-8-(1-D-ribityl) (EC 2.5.1.9), no gene assigned.
- 2 6-7-Dimethyl-8--1-D-ribityllumazine → Riboflavin + 4--1-D-Ribitylamino-5-aminouracil in the cytosol. 6,7-Dimethyl-8-(1-D-ribityl)lumazine:6,7-dimethyl-8-(1-D-ribityl) (EC 2.5.1.9), no gene assigned.
- ATP + Riboflavin → ADP + FMN in the cytosol. ATP:riboflavin 5'-phosphotransferase (EC 2.7.1.26), no gene assigned.
- AMP + FMN → H2O + FAD in the cytosol. FAD nucleotidohydrolase (EC 3.6.1.9, 3.6.1.18), no gene assigned.
- ATP + FMN → PPi + FAD in the cytosol. ATP:FMN adenylyltransferase (EC 2.7.7.2), no gene assigned.
- H2O + FMN → Phosphate + H+ + Riboflavin in the cytosol. Riboflavin-5-phosphate phosphohydrolase (acid optimum) (EC 3.1.3.2), no gene assigned.

Subsystem: Riboflavin metabolism